One subsystem of EMBL GEMs Williamwhitmania taraxaci A7P 90m, a genome-scale metabolic model of Williamwhitmania taraxaci A7P 90m: 3 reactions and 2 genes.
The model file names no subsystems; reactions are grouped by the subsystem or pathway that their identifiers have in BiGG, VMH, KEGG or MetaCyc, so a group may be only a fragment of its pathway.

1. Allantoin transport in via proton symport
   Allantoin [extracellular space] + H+ [extracellular space] ⇌ Allantoin [cytosol] + H+ [cytosol]

2. Deoxyadenosine kinase, EC 2.7.1.76
   ATP + Deoxyadenosine → ADP + DAMP + H+  (cytosol)
   Genes: WP_092435861.1

3. Deoxyguanosine kinase, EC 2.7.1.113, 2.7.1.145, 2.7.1.74
   ATP + Deoxyguanosine → ADP + DGMP + H+  (cytosol)
   Genes: WP_092437392.1

Genes: WP_092435861.1, WP_092437392.1

Subsystem: Purine metabolism